Organism: Chlamydomonas reinhardtii
Source: MapMan bin assignment (PLAZA 5.0)

Origin recognition complex (5):
- CHLRE_03g199400v5 (uncharacterized protein)
- CHLRE_06g285650v5 (uncharacterized protein)
- CHLRE_07g355200v5 (uncharacterized protein)
- CHLRE_10g455600v5 (uncharacterized protein)
- CHLRE_17g726500v5 (uncharacterized protein)

MCM replicative helicase complex (8):
- CHLRE_01g023150v5 (uncharacterized protein)
- CHLRE_01g030150v5 (uncharacterized protein)
- CHLRE_03g178650v5 (uncharacterized protein)
- CHLRE_06g295700v5 (uncharacterized protein)
- CHLRE_07g312100v5 (uncharacterized protein)
- CHLRE_07g316850v5 (uncharacterized protein)
- CHLRE_07g338000v5 (uncharacterized protein)
- CHLRE_10g455850v5 (uncharacterized protein)

Helicase auxiliary factor (1):
- CHLRE_03g163300v5 (uncharacterized protein)

Topoisomerase (1):
CHLRE_03g178600v5

Topoisomerase (1):
CHLRE_01g009250v5

MapMan bin: Cell cycle organisation > DNA replication > preinitiation
Identifier: 13.2.1
Parent bin: Cell cycle organisation > DNA replication
Child terms with annotated genes: Cell cycle organisation > DNA replication > preinitiation > origin recognition complex (5); Cell cycle organisation > DNA replication > preinitiation > MCM replicative DNA helicase complex (8); Cell cycle organisation > DNA replication > preinitiation > helicase auxiliary factor (CDT1) (1); Cell cycle organisation > DNA replication > preinitiation > DNA topoisomerase (TOP1) (1); Cell cycle organisation > DNA replication > preinitiation > DNA topoisomerase (TOP2) (1)
